Fatty acids biosynthesis in Subdoligranulum variabile DSM 15176

Genome GCF_025152575.1 (Clostridia); 13 of 15 orthologous groups present.

- AccA, Acetyl-CoA carboxylase alpha subunit (COG0825; EC 6.4.1.2): NQ490_RS01325 (WP_007047006.1, 322 aa)
- AccC, Biotin carboxylase (COG0439; EC 6.3.4.14): NQ490_RS00545 (WP_040917670.1, 397 aa), NQ490_RS02020 (WP_007047155.1, 379 aa), NQ490_RS12680 (WP_007046171.1, 403 aa), NQ490_RS15150 (WP_007046302.1, 401 aa)
- AccD, Acetyl-CoA carboxylase beta subunit (COG0777; EC 6.4.1.2): NQ490_RS01330 (WP_007047007.1, 294 aa)
- FabD, Malonyl CoA-acyl carrier protein transacylase (COG0331; EC 2.3.1.39): NQ490_RS01310 (WP_007047003.1, 314 aa)
- FabH, 3-oxoacyl-[acyl-carrier-protein] synthase III (COG0332; EC 2.3.1.41;EC 2.3.1.180): NQ490_RS01320 (WP_007047005.1, 316 aa)
- FabG, 3-oxoacyl-[acyl-carrier-protein] reductase (COG1028; EC 1.1.1.100): NQ490_RS00120 (WP_007046225.1, 274 aa), NQ490_RS01305 (WP_007047002.1, 250 aa), NQ490_RS01695 (WP_147644675.1, 246 aa), NQ490_RS01775 (WP_007047102.1, 237 aa), NQ490_RS09215 (WP_242655018.1, 260 aa), NQ490_RS13870 (WP_007046556.1, 246 aa)
- FabA, 3-hydroxymyristoyl/3-hydroxydecanoyl-[acyl carrier protein] dehydratase (COG0764; EC 4.2.1.59): NQ490_RS01295 (WP_007047000.1, 156 aa)
- FabB, 3-oxoacyl-[acyl-carrier-protein] synthase (COG0304; EC 2.3.1.41): NQ490_RS01300 (WP_040917705.1, 413 aa)
- PaaJ, Acetyl-CoA acetyltransferase (COG0183; EC 2.3.1.9): NQ490_RS10955 (WP_007045831.1, 394 aa)
- FadB, 3-hydroxyacyl-CoA dehydrogenase (COG1250; EC 1.1.1.35): NQ490_RS10965 (WP_007045833.1, 290 aa)
- CaiD, Enoyl-CoA hydratase/carnithine racemase (COG1024; EC 4.2.1.17;EC 4.2.1.149): NQ490_RS10960 (WP_007045832.1, 261 aa)
- CaiA, Acyl-CoA dehydrogenase (COG1960; EC 1.3.99.-): NQ490_RS10970 (WP_040917430.1, 389 aa)
- AcpP, Acyl carrier protein (COG0236): NQ490_RS01335 (WP_007047008.1, 75 aa), NQ490_RS01685 (WP_007047083.1, 79 aa), NQ490_RS03525 (WP_007047462.1, 78 aa), NQ490_RS07375 (WP_007048407.1, 79 aa)
Not found in this genome: AccB (COG0511), FabI (COG0623)
